Coenzyme A biosynthesis in Helcococcus kunzii ATCC 51366

Class: Cofactor biosynthesis. Proteins placed by automatic annotation (unreviewed entries).

Sub-pathway: CoA from (R)-pantothenate
Step 1 of 5: pantothenate kinase (EC 2.7.1.33). Genes: coaX (HMPREF9709_00933, H3NNM2)
  (R)-pantothenate + ATP = (R)-4'-phosphopantothenate + ADP + H(+) [RHEA:16373]
Step 3 of 5: phosphopantothenoylcysteine decarboxylase (EC 4.1.1.36); phosphopantothenate--cysteine ligase (CTP) (EC 6.3.2.5). Genes: coaBC (HMPREF9709_00853, H3NNE2)
  N-[(R)-4-phosphopantothenoyl]-L-cysteine + H(+) = (R)-4'-phosphopantetheine + CO2 [RHEA:16793]
  (R)-4'-phosphopantothenate + L-cysteine + CTP = N-[(R)-4-phosphopantothenoyl]-L-cysteine + CMP + diphosphate + H(+) [RHEA:19397]
Step 4 of 5: pantetheine-phosphate adenylyltransferase (EC 2.7.7.3). Genes: coaD (HMPREF9709_00888, H3NNH7)
  (R)-4'-phosphopantetheine + ATP + H(+) = 3'-dephospho-CoA + diphosphate [RHEA:19801]
Step 5 of 5: dephospho-CoA kinase (EC 2.7.1.24). Genes: coaE (HMPREF9709_00586, H3NMM5)
  3'-dephospho-CoA + ATP = ADP + CoA + H(+) [RHEA:18245]
